Pathway: C5-Branched dibasic acid metabolism - Chryseobacterium carnipullorum
KEGG pathway ccau00660
Organism: Chryseobacterium carnipullorum (Prokaryotes > Bacteria > Bacteroidota > Chryseobacterium)
Projected from a reference pathway through KEGG orthologs, so not all of it need apply to this organism.
Class: Metabolism > Carbohydrate metabolism

Isoleucine biosynthesis, pyruvate => 2-oxobutanoate (module M00535, partly present):
(1) Pyruvate => (R)-2-Methylmalate. Reaction R07399. No gene is listed for this step.
(2) (R)-2-Methylmalate <=> 2-Methylmaleate. (R)-2-Methylmalate <=> 2-Methylmaleate + H2O (R03896, EC 4.2.1.35). Catalysed by 3-isopropylmalate/(R)-2-methylmalate dehydratase large subunit: leuC (EG346_19565); 3-isopropylmalate/(R)-2-methylmalate dehydratase small subunit: leuD (EG346_19560).
(3) 2-Methylmaleate <=> D-erythro-3-Methylmalate. 2-Methylmaleate + H2O <=> D-erythro-3-Methylmalate (R03898, EC 4.2.1.35). Catalysed by 3-isopropylmalate/(R)-2-methylmalate dehydratase large subunit: leuC; 3-isopropylmalate/(R)-2-methylmalate dehydratase small subunit: leuD.
(4) D-erythro-3-Methylmalate <=> 2-Oxobutanoate. 2-Oxobutanoate + CO2 + NADH + H+ <=> D-erythro-3-Methylmalate + NAD+ (R00994, EC 1.1.1.85). Catalysed by 3-isopropylmalate dehydrogenase: leuB (EG346_19555).

Further reactions:
Pyruvate => (S)-2-Acetolactate. (S)-2-Acetolactate + CO2 <=> 2 Pyruvate (R00226, EC 2.2.1.6). Catalysed by acetolactate synthase I/II/III large subunit: ilvB (EG346_23765); acetolactate synthase I/III small subunit: EG346_23760.
(S)-2-Acetolactate => (R)-Acetoin. (S)-2-Acetolactate <=> (R)-Acetoin + CO2 (R02948, EC 4.1.1.5). Catalysed by acetolactate decarboxylase: budA (EG346_21080).
Itaconate <=> Itaconyl-CoA. ATP + Itaconate + CoA <=> ADP + Orthophosphate + Itaconyl-CoA (R02404, EC 6.2.1.5). Catalysed by succinyl-CoA synthetase alpha subunit: sucD (EG346_12005); succinyl-CoA synthetase beta subunit: EG346_10485.
